Pathway: Riboflavin metabolism - Atta colombica
KEGG pathway acoc00740
Organism: Atta colombica (Eukaryotes > Animals > Insects > Hymenoptera)
Projected from a reference pathway through KEGG orthologs, so not all of it need apply to this organism.
Only part of this genome's gene assignments is listed here.
Class: Metabolism > Metabolism of cofactors and vitamins

Reactions:
  Riboflavin => FMN. ATP + Riboflavin <=> ADP + FMN (R00549, EC 2.7.1.26). Catalysed by riboflavin kinase: Rfk (108689862).
  FMN => FAD. ATP + FMN <=> Diphosphate + FAD (R00161, EC 2.7.7.2). Catalysed by FAD synthetase: 108689180.
  FMN => Riboflavin. FMN + H2O <=> Riboflavin + Orthophosphate (R00548, EC 3.1.3.2). Catalysed by low molecular weight phosphotyrosine protein phosphatase: 108686952, 108686984; lysosomal acid phosphatase: 108686196.
  Riboflavin => Reduced riboflavin. Reduced riboflavin + NADP+ <=> Riboflavin + NADPH + H+ (R05707, EC 1.5.1.30). Catalysed by biliverdin reductase / flavin reductase: 108686543.
  FAD => FADH2. FAD + NADPH + H+ <=> FADH2 + NADP+ (R09520, EC 1.5.1.30). Catalysed by biliverdin reductase / flavin reductase: 108686543.
